Organism: Vagococcus humatus. Proteins placed by automatic annotation (unreviewed entries).

Sub-pathway: N-formimidoyl-L-glutamate from L-histidine
Step 1 of 3: histidine ammonia-lyase (EC 4.3.1.3). Genes: hutH (C7P63_06560, A0A3R9ZWJ2)
  L-histidine = trans-urocanate + NH4(+) [RHEA:21232]
Step 2 of 3: urocanate hydratase (EC 4.2.1.49). Genes: C7P63_06510 (A0A3S0A5F2)
  4-imidazolone-5-propanoate = trans-urocanate + H2O [RHEA:13101]
Step 3 of 3: imidazolonepropionase (EC 3.5.2.7). Genes: hutI (C7P63_06515, A0A429Z755)
  4-imidazolone-5-propanoate + H2O = N-formimidoyl-L-glutamate [RHEA:23660]

Not placed at a step:
Other members. Genes: ftcD (C7P63_06535, A0A3R9YJU8)

Pathway: L-histidine degradation into L-glutamate (amino-acid degradation) in Vagococcus humatus.
